# Tob2
Organism: Mus musculus (translated from human by orthology)
Identifier: Q9JM55
Protein name: Protein Tob2

Regulation collected from pathway and interaction resources:
1. Cdk1 (Cyclin-dependent kinase 1) activates Tob2 [PhosphoSite, SIGNOR; PMID 32404348]
2. Cdk2 (Cyclin-dependent kinase 2) activates Tob2 [PhosphoSite, SIGNOR; PMID 32404348]
3. Cdk4 (Cyclin-dependent kinase 4) activates Tob2 [PhosphoSite, SIGNOR; PMID 32404348]
4. Rps6ka1 acts on Tob2 [HPRD, PhosphoPoint; PMID 11260258]
5. Signalling regulators without a cited paper, each activates Tob2: Hipk4 [Wang]
6. Ctnnb1 (Catenin beta-1) induces transcription of Tob2 [TFactS; PMID 12782598]
7. Phosphorylation at Ser255 by Cdk4 [PhosphoSite, SIGNOR; PMID 32404348]; Cdk1 [PhosphoSite, SIGNOR; PMID 32404348]; Cdk2 [PhosphoSite, SIGNOR; PMID 32404348]
8. Binding partners, no direction known: Cnot7 [HINT, HPRD, HuRI, IntAct, Lit-BM-17; PMID 10602502, 11429045, 33961781, 25416956, 32296183, 26186194]; Pabpc1 [ELM, HINT, IntAct, LMPID; PMID 16554297, 17785442, 23340509, 35044719]